Organism: Rhodococcus erythropolis PR4. Proteins placed by automatic annotation (unreviewed entries).

Other members. Genes: glgB (RER_38900, C1A1W3)

Pathway: glycogen biosynthesis (glycan biosynthesis) in Rhodococcus erythropolis PR4.
